N(7)-methylguanine-tRNA biosynthesis in Panacagrimonas perspica

Class: tRNA modification. Proteins placed by automatic annotation (unreviewed entries).

Member: tRNA (guanine(46)-N(7))-methyltransferase (EC 2.1.1.33). Genes: trmB (DFR24_3725, A0A4R7NZB0)
  guanosine(46) in tRNA + S-adenosyl-L-methionine = N(7)-methylguanosine(46) in tRNA + S-adenosyl-L-homocysteine [RHEA:42708]
